Organism: Vanilla planifolia
Source: MapMan bin assignment (PLAZA 5.0)

Genes assigned to this bin (4):
HPP92_002548 HPP92_002564 HPP92_008558 HPP92_012838

MapMan bin: Cell cycle organisation > cytokinesis > endoplasmic reticulum (ER) reorganisation > regulatory E3 ubiquitin protein ligase (LUNAPARK)
Identifier: 13.4.5.3
Parent bin: Cell cycle organisation > cytokinesis > endoplasmic reticulum (ER) reorganisation
